Pyruvate fermentation to lactate in Podargus strigoides

Class: Fermentation. Proteins placed by automatic annotation (unreviewed entries).

Sub-pathway: (S)-lactate from pyruvate
Step 1 of 1: L-lactate dehydrogenase (EC 1.1.1.27). Genes: Ldhb (PODSTR_R06440, A0A7L4GEJ2), Ldha (PODSTR_R02362, A0A7L4GL28)
  (S)-lactate + NAD(+) = pyruvate + NADH + H(+) [RHEA:23444]
